Protoporphyrin-IX biosynthesis in Hansschlegelia zhihuaiae

Class: Porphyrin-containing compound metabolism. Proteins placed by automatic annotation (unreviewed entries).

Sub-pathway: 5-aminolevulinate from glycine
Step 1 of 1: 5-aminolevulinate synthase (EC 2.3.1.37). Genes: hemA (EK403_16970, A0A4Q0MC16), hemA (EK403_11830, A0A4Q0MJM3)
  succinyl-CoA + glycine + H(+) = 5-aminolevulinate + CO2 + CoA [RHEA:12921]

Sub-pathway: coproporphyrinogen-III from 5-aminolevulinate
Step 1 of 4: porphobilinogen synthase (EC 4.2.1.24). Genes: hemB (EK403_05080, A0A4V1KJM9)
  2 5-aminolevulinate = porphobilinogen + 2 H2O + H(+) [RHEA:24064]
Step 2 of 4: hydroxymethylbilane synthase (EC 2.5.1.61). Genes: hemC (EK403_11650, A0A4Q0MJJ6)
  4 porphobilinogen + H2O = hydroxymethylbilane + 4 NH4(+) [RHEA:13185]
Step 4 of 4: uroporphyrinogen decarboxylase (EC 4.1.1.37). Genes: hemE (EK403_17295, A0A4Q0MB54)
  uroporphyrinogen III + 4 H(+) = coproporphyrinogen III + 4 CO2 [RHEA:19865]

Sub-pathway: protoporphyrinogen-IX from coproporphyrinogen-III (AdoMet route)
Step 1 of 1: coproporphyrinogen dehydrogenase (EC 1.3.98.3). Genes: hemN (EK403_11900, A0A4Q0MI13)
  coproporphyrinogen III + 2 S-adenosyl-L-methionine = protoporphyrinogen IX + 2 5'-deoxyadenosine + 2 L-methionine + 2 CO2 [RHEA:15425]

Sub-pathway: protoporphyrinogen-IX from coproporphyrinogen-III (O2 route)
Step 1 of 1: coproporphyrinogen oxidase (EC 1.3.3.3). Genes: hemF (EK403_10050, A0A4Q0MKI7)
  coproporphyrinogen III + O2 + 2 H(+) = protoporphyrinogen IX + 2 CO2 + 2 H2O [RHEA:18257]

Sub-pathway: protoporphyrin-IX from protoporphyrinogen-IX
Step 1 of 1. Genes: hemJ (EK403_17300, A0A4Q0MAM3)
  protoporphyrinogen IX + 3 A = protoporphyrin IX + 3 AH2 [RHEA:62000]
